AGORA2 Bacteroides uniformis ERR2230139: NAD metabolism
Organism: Bacteroides uniformis ERR2230139
15 reactions and 13 genes.

1. L-aspartate oxidase, EC 1.4.3.16
   L-aspartate + H2O + O2 -> Hydrogen peroxide + Ammonium + Oxaloacetate  (cytosol)
   Genes: ERR2230139.contigs.RAST.CDS.924

2. L-aspartate oxidase, EC 1.4.3.16
   L-aspartate + Fumarate -> H+ + Iminoaspartate + Succinate  (cytosol)

3. quinolinate synthase, EC 4.1.99.-
   Dihydroxyacetone phosphate + Iminoaspartate -> 2 H2O + phosphate + quinolinate(2-)  (cytosol)
   Genes: ERR2230139.contigs.RAST.CDS.913

4. Nicotinate-Nucleotide Diphosphorylase (Carboxylating), EC 2.4.2.19
   2 H+ + 5-Phospho-alpha-D-ribose 1-diphosphate + quinolinate(2-) -> CO2 + Nicotinate D-ribonucleotide + Diphosphate  (cytosol)
   Genes: ERR2230139.contigs.RAST.CDS.531

5. Nicotinate-Nucleotide Adenylyltransferase, EC 2.7.7.1, 2.7.7.18
   ATP + H+ + Nicotinate D-ribonucleotide -> Deamino-NAD+ + Diphosphate  (cytosol)
   Genes: ERR2230139.contigs.RAST.CDS.3307

6. NAD synthase (nh3), EC 6.3.1.5, 6.3.5.1
   ATP + Deamino-NAD+ + Ammonium -> AMP + H+ + NAD+ + Diphosphate  (cytosol)
   Genes: ERR2230139.contigs.RAST.CDS.1226

7. NAD Synthase (Glutamine-Hydrolysing), EC 6.3.5.1
   ATP + Deamino-NAD+ + L-glutamine + H2O -> AMP + L-glutamate + H+ + NAD+ + Diphosphate  (cytosol)
   Genes: ERR2230139.contigs.RAST.CDS.1226

8. Nicotinate-nucleotide dimethylbenzimidazole phosphoribosyltransferase, EC 2.4.2.21
   5,6-Dimethylbenzimidazole + Nicotinate D-ribonucleotide -> N1-(5-Phospho-alpha-D-ribosyl)-5,6-dimethylbenzimidazole + H+ + Nicotinate  (cytosol)
   Genes: ERR2230139.contigs.RAST.CDS.843

9. NAPRTase, EC 2.4.2.11
   H+ + Nicotinate + 5-Phospho-alpha-D-ribose 1-diphosphate -> Nicotinate D-ribonucleotide + Diphosphate  (cytosol)
   Genes: ERR2230139.contigs.RAST.CDS.855

10. Nicotinate D-Ribonucleotide Phosphohydrolase, EC 3.1.3.-, 3.1.3.5
   H2O + Nicotinate D-ribonucleotide -> Nicotinate D-ribonucleoside + phosphate  (cytosol)
   Genes: ERR2230139.contigs.RAST.CDS.4177 or ERR2230139.contigs.RAST.CDS.2496 or ERR2230139.contigs.RAST.CDS.4176

11. nucleotide phosphatase, EC 2.4.2.1
   H+ + Nicotinate + alpha-D-Ribose 1-phosphate <-> Nicotinate D-ribonucleoside + phosphate  (cytosol)
   Genes: ERR2230139.contigs.RAST.CDS.1348 or ERR2230139.contigs.RAST.CDS.18

12. L-aspartate oxidase, EC 1.4.3.16
   L-aspartate + O2 -> Hydrogen peroxide + H+ + Iminoaspartate  (cytosol)
   Genes: ERR2230139.contigs.RAST.CDS.924

13. NAD Kinase, EC 2.7.1.23
   ATP + NAD+ -> ADP + H+ + NADP+  (cytosol)
   Genes: ERR2230139.contigs.RAST.CDS.1972

14. NAD kinase (dTTP), EC 2.7.1.23
   dTTP + NAD+ -> dTDP + H+ + NADP+  (cytosol)
   Genes: ERR2230139.contigs.RAST.CDS.1972

15. Purine-Nucleoside Phosphorylase, EC 2.4.2.-, 2.4.2.1
   phosphate + N-Ribosylnicotinamide <-> H+ + Nicotinamide + alpha-D-Ribose 1-phosphate  (cytosol)
   Genes: ERR2230139.contigs.RAST.CDS.18 or ERR2230139.contigs.RAST.CDS.1348

Genes: ERR2230139.contigs.RAST.CDS.924, ERR2230139.contigs.RAST.CDS.1972, ERR2230139.contigs.RAST.CDS.1226, ERR2230139.contigs.RAST.CDS.855, ERR2230139.contigs.RAST.CDS.3307, ERR2230139.contigs.RAST.CDS.843, ERR2230139.contigs.RAST.CDS.531, ERR2230139.contigs.RAST.CDS.1348, ERR2230139.contigs.RAST.CDS.18, ERR2230139.contigs.RAST.CDS.4177, ERR2230139.contigs.RAST.CDS.2496, ERR2230139.contigs.RAST.CDS.4176, ERR2230139.contigs.RAST.CDS.913